MapMan bin: Phytohormone action > gibberellin > biosynthesis > ent-kaurenoic acid oxidase
Species: Spirodela polyrhiza
Database: MapMan bin assignment (PLAZA 5.0)
Identifier: 11.6.1.4
Parent bin: Phytohormone action > gibberellin > biosynthesis

Genes assigned to this bin (1):
- Spipo21G0025500
